MapMan bin: RNA processing > messenger ribonucleoparticle (mRNP) export > TREX-2 mRNP trafficking complex > scaffold component GANP/SAC3
Species: Ceratophyllum demersum
Database: MapMan bin assignment (PLAZA 5.0)
Identifier: 16.10.2.1
Parent bin: RNA processing > messenger ribonucleoparticle (mRNP) export > TREX-2 mRNP trafficking complex

Genes assigned to this bin (4):
- CDE02G4519
- CDE04G1894
- CDE04G2572
- CDE09G1073
